superpathway of chorismate metabolism in Paraburkholderia fungorum
Subsystem of Paraburkholderia_fungorum_MAG_06_testmultiplegenomes (TheMEMOLab/SalmonMicrobialGenomeAtlas_SMGA), a genome-scale metabolic model of Paraburkholderia fungorum. It holds 4 reactions and 4 genes.
The model file names no subsystems; reactions are grouped by the subsystem or pathway that their identifiers have in BiGG, VMH, KEGG or MetaCyc, so a group may be only a fragment of its pathway.

1. GTP 7 8 8 9 dihydrolase (R_rxn00299), EC 3.5.4.16
   H2O + GTP → H+ + Formate + 2-Amino-4-hydroxy-6-(erythro-1,2,3-trihydroxypropyl)dihydropteridine triphosphate  (cytosol)
   Genes: Paraburkholderia_fungorum_MAG_06__testmultiplegenomes.RAST.CDS.181 or Paraburkholderia_fungorum_MAG_06__testmultiplegenomes.RAST.CDS.2057

2. 1 4 dihydroxy 2 naphthoate octaprenyltransferase (R_rxn08333), EC 2.5.1.74
   1,4-Dihydroxy-2-naphthoate + All-trans-Octaprenyl diphosphate → CO2 + Diphosphate + 2-Demethylmenaquinol 8  (cytosol)
   Genes: unknown gene

3. 5 demethylubiquinone 8 methyltransferase (R_rxn08353), EC 2.1.1.64
   S-Adenosyl-L-methionine + 2-Octaprenyl-3-methyl-5-hydroxy-6-methoxy-1,4-benzoquinol ⇌ H+ + S-Adenosyl-L-homocysteine + Ubiquinol-8  (cytosol)
   Genes: Paraburkholderia_fungorum_MAG_06__testmultiplegenomes.RAST.CDS.2350

4. 2 OCTAPRENYL METHOXY BENZOQ METH RXNc (R_rxn09039), EC 2.1.1.201
   S-Adenosyl-L-methionine + 2-Octaprenyl-6-methoxy-1,4-benzoquinol ⇌ H+ + S-Adenosyl-L-homocysteine + 2-Octaprenyl-3-methyl-6-methoxy- 1,4-benzoquinol  (cytosol)
   Genes: Paraburkholderia_fungorum_MAG_06__testmultiplegenomes.RAST.CDS.1098